Amino acid catabolism

Organism: Oryza brachyantha
Source: Plant Reactome R-OBR-5655124; GO: amino acid catabolic process (GO:0009063)

Inferred computationally, by protein orthology, from the curated rice pathway; names of forms and residue numbers follow that pathway's proteins.

Parent pathway: Amino acid metabolism
Child pathways:
- Asparagine degradation I
- Glutamate degradation
- Lysine degradation I
- Lysine degradation II
- Phenylalanine degradation III
- Threonine degradation
- tyrosine degradation I
- Proline degradation
- Valine degradation
- Cysteine degradation

Members (sub-pathways included) (57): LOC102700051, LOC102701445, LOC102701536, LOC102702310, LOC102702468, LOC102702736, LOC102703547, LOC102703837, LOC102704289, LOC102705484, LOC102707421, LOC102707764, LOC102710422, LOC102710536, LOC102711538, LOC102711628, LOC102712073, LOC102712528, LOC102713181, LOC102714105, LOC102714890, LOC102715719, LOC102715915, LOC102717889, LOC102717970, LOC102718203, LOC102718434, LOC102718974, LOC102720087, LOC102721517, LOC102722159, OB01G21880, OB01G21900, OB0263G10020, OB02G14430, OB02G14820, OB02G38210, OB03G19560, OB03G19900, OB03G23620, OB04G21380, OB04G21390, OB04G24740, OB06G19550, OB06G21770, OB07G13420, OB07G25290, OB07G32810, OB07G33000, OB08G15950, OB09G14090, OB09G18250, OB10G24950, OB10G25120, OB11G22900, OB12G14810, OB12G15530